A KEGG organism pathway
Organism: Nosocomiicoccus ampullae (Prokaryotes > Bacteria > Bacilli > Nosocomiicoccus)
Derived from the reference map by orthology, which does not show that the pathway is active here.

Reactions
  3-Methyl-2-oxobutanoic acid => L-Valine. L-Valine + 2-Oxoglutarate <=> 3-Methyl-2-oxobutanoic acid + L-Glutamate (R01214, EC 2.6.1.42). Catalysed by branched-chain amino acid aminotransferase: KPF49_06875.
  (S)-3-Methyl-2-oxopentanoic acid => L-Isoleucine. L-Isoleucine + 2-Oxoglutarate <=> (S)-3-Methyl-2-oxopentanoic acid + L-Glutamate (R02199, EC 2.6.1.42). Catalysed by branched-chain amino acid aminotransferase: KPF49_06875.
  L-Leucine <=> 4-Methyl-2-oxopentanoate. L-Leucine + 2-Oxoglutarate <=> 4-Methyl-2-oxopentanoate + L-Glutamate (R01090, EC 2.6.1.42). Catalysed by branched-chain amino acid aminotransferase: KPF49_06875.

This pathway is Valine, leucine and isoleucine biosynthesis - Nosocomiicoccus ampullae.
KEGG pathway namp00290
Class: Metabolism > Amino acid metabolism
